Organism: Encephalitozoon intestinalis ATCC 50506. Proteins placed by automatic annotation (unreviewed entries).

Member: thymidylate synthase (EC 2.1.1.45). Genes: Eint_010050 (E0S584)
  dUMP + (6R)-5,10-methylene-5,6,7,8-tetrahydrofolate = 7,8-dihydrofolate + dTMP [RHEA:12104]

Pathway: dTTP biosynthesis (pyrimidine metabolism) in Encephalitozoon intestinalis ATCC 50506.
